Extracellular matrix organization

Organism: Drosophila melanogaster
Source: Reactome R-DME-1474244; GO: extracellular matrix organization (GO:0030198)

Inferred computationally, by protein orthology, from the curated human pathway; names of forms and residue numbers follow that pathway's proteins.

Sub-pathways:
- Non-integrin membrane-ECM interactions
- Integrin cell surface interactions
- Collagen formation
- ECM proteoglycans
- Degradation of the extracellular matrix
- Elastic fibre formation

Evidence (PubMed): 21917992, 22265890, 9759499, 19965464, 19779848, 7317031, 20080133, 17318226, 11113133, 1740236, 17136680, 2373244, 12845610, 19915869, 12213783, 7785895, 21123617, 18216330, 2935202

Genes (sub-pathways included) (96): 6591, Bsg, CG11912, CG1299, CG13744, CG15312, CG1806, CG18095, CG30016, CG31915, CG32055, CG32373, CG33543, CG43366, CG6462, CG8170, CG8172, CG8745, CG9297, Col4a1, Cont, Corin, CtsB, CtsL1, CtsL3, CtsL4, DIP-alpha, DIP-beta, DIP-delta, DIP-gamma, DIP-kappa, DIP-lambda, DIP-theta, DIP-zeta, Dg, Dyb, Fas2, Fur1, ImpL2, ItgaPS4, ItgaPS5, Itgbn, Lac, Loxl1, Loxl2, Mmp1, Mmp2, Mp, Np, Nrg, Pkc53E, Plod, Pvf1, Pvr, SP2353, Sb, Scgalpha, Scgbeta, Scgdelta, Sdc, Spn100A, Spn27A, Spn31A, Spn42Da, Spn42Db, Spn42Dc, Spn47C, Spn55B, Spn75F, Spn77Ba, Spn77Bb, Spn77Bc, Spn85F, Spn88Ea, Spn88Eb, Syn1, Syn2, Tsp, bdl, cathD, cue, dpp, fipi, flz, if, inaC, mew, mys, nec, otk, otk2, scb, tld, tok, tutl, vkg